Protein homeostasis > ubiquitin-proteasome system > N-degron pathways
Setaria italica, MapMan bin assignment (PLAZA 5.0)

Identifier: 19.2.1
Parent bin: Protein homeostasis > ubiquitin-proteasome system
Child terms with annotated genes: Protein homeostasis > ubiquitin-proteasome system > N-degron pathways > Ac/N-degron pathway (4); Protein homeostasis > ubiquitin-proteasome system > N-degron pathways > Arg/N-degron pathway (18); Protein homeostasis > ubiquitin-proteasome system > N-degron pathways > Pro/N-degron pathway (12)

Protein homeostasis > ubiquitin-proteasome system > N-degron pathways > Ac/N-degron pathway (4):
- Seita.4G042200
- Seita.4G204800
- Seita.6G000800
- Seita.9G428900

Protein homeostasis > ubiquitin-proteasome system > N-degron pathways > Arg/N-degron pathway (18):
Seita.3G387300, Seita.6G188200, Seita.7G244100, Seita.3G223800, Seita.5G324900, Seita.5G102700, Seita.2G174100, Seita.1G237900, Seita.3G258500, Seita.3G031000, Seita.9G152200, Seita.2G236500, Seita.5G255300, Seita.5G132600, Seita.4G214700, Seita.9G152100, Seita.3G122400, Seita.9G150300

Protein homeostasis > ubiquitin-proteasome system > N-degron pathways > Pro/N-degron pathway (12):
- Seita.9G236200
- Seita.9G477600
- Seita.9G540300
- Seita.1G193800
- Seita.4G230000
- Seita.5G012500
- Seita.5G125400
- Seita.5G099700
- Seita.9G229800
- Seita.6G076200
- Seita.8G209400
- Seita.7G270600
